Selenocysteinyl-tRNA(Sec) biosynthesis in Encephalitozoon romaleae SJ-2008

Class: Aminoacyl-tRNA biosynthesis. Proteins placed by automatic annotation (unreviewed entries).

Other members. Genes: EROM_040690 (I7AR59)
